EMBL GEMs Nostocales cyanobacterium HT 58 2: Valine, leucine, and isoleucine metabolism
Organism: Nostocales cyanobacterium HT 58 2
22 reactions and 21 genes.
The model file names no subsystems; reactions are grouped by the subsystem or pathway that their identifiers have in BiGG, VMH, KEGG or MetaCyc, so a group may be only a fragment of its pathway.

1. 3-hydroxyisobutyryl-CoA hydrolase, EC 3.1.2.4
   H2O + (S)-3-Hydroxyisobutyryl-CoA => CoA + H+ + 3-Hydroxy-2-methylpropanoate  (cytosol)

2. 3-hydroxyisobutyrate dehydrogenase, EC 1.1.1.35
   NAD+ + 3-Hydroxy-2-methylpropanoate => H+ + NADH + (S)-Methylmalonate semialdehyde  (cytosol)

3. Acyl CoA dehydrogenase  isobutyryl CoA, EC 1.3.99.2
   O2 + 2 Isobutyryl-CoA => 2 H2O + 2 2-Methylprop-2-enoyl-CoA  (cytosol)
   Genes: WP_087541477.1 or WP_087542504.1

4. Dihydroxy-acid dehydratase (2,3-dihydroxy-3-methylbutanoate), EC 4.2.1.9
   (R)-2,3-Dihydroxy-3-methylbutanoate => 3-Methyl-2-oxobutanoate + H2O  (cytosol)
   Genes: WP_087537969.1 or WP_087539050.1 or WP_087542231.1

5. 2-isopropylmalate synthase, EC 2.3.3.13
   3-Methyl-2-oxobutanoate + Acetyl-CoA + H2O => 3-Carboxy-3-hydroxy-4-methylpentanoate + CoA + H+  (cytosol)
   Genes: WP_087538180.1 or WP_087540729.1 or WP_087542072.1

6. 2-isopropylmalate hydratase, EC 4.2.1.33
   2-Isopropylmaleate + H2O <=> 3-Carboxy-3-hydroxy-4-methylpentanoate  (cytosol)
   Genes: WP_087538178.1 and WP_087538179.1

7. Valine dehydrogenase, EC 1.4.1.23, 1.4.1.9
   H2O + NAD+ + L-Valine <=> 3-Methyl-2-oxobutanoate + H+ + NADH + Ammonium  (cytosol)
   Genes: WP_087545530.1

8. Valine transaminase, EC 2.6.1.6
   2-Oxoglutarate + L-Valine <=> 3-Methyl-2-oxobutanoate + L-Glutamate  (cytosol)
   Genes: WP_087539192.1 or WP_087540785.1

9. Valine-pyruvate aminotransferase, EC 2.6.1.66
   3-Methyl-2-oxobutanoate + L-Alanine => Pyruvate + L-Valine  (cytosol)
   Genes: WP_087537814.1

10. 2-aceto-2-hydroxybutanoate synthase, EC 2.2.1.6
   2-Oxobutanoate + H+ + Pyruvate => (S)-2-Aceto-2-hydroxybutanoate + CO2  (cytosol)
   Genes: WP_087541768.1 and WP_087541801.1 and WP_087545269.1

11. Ketol-acid reductoisomerase (2-Acetolactate), EC 1.1.1.86
   (S)-2-Aceto-2-hydroxybutanoate + H+ + NADPH <=> (R)-2,3-Dihydroxy-3-methylpentanoate + NADP+  (cytosol)
   Genes: WP_087541408.1

12. Dihydroxy-acid dehydratase (2,3-dihydroxy-3-methylpentanoate), EC 4.2.1.9
   (R)-2,3-Dihydroxy-3-methylpentanoate => (S)-3-Methyl-2-oxopentanoate + H2O  (cytosol)
   Genes: WP_087537969.1 or WP_087539050.1 or WP_087542231.1

13. Isoleucine transaminase, EC 2.6.1.42
   2-Oxoglutarate + L-Isoleucine <=> (S)-3-Methyl-2-oxopentanoate + L-Glutamate  (cytosol)
   Genes: WP_087539192.1 or WP_087540785.1

14. Leucine transaminase, EC 2.6.1.67
   2-Oxoglutarate + L-Leucine <=> 4-Methyl-2-oxopentanoate + L-Glutamate  (cytosol)
   Genes: WP_087539192.1 or WP_087540785.1

15. Leucine transaminase (irreversible), EC 2.6.1.67
   4-Methyl-2-oxopentanoate + L-Glutamate => 2-Oxoglutarate + L-Leucine  (cytosol)
   Genes: WP_087539192.1

16. L leucine dehydrogenase, EC 1.4.1.9
   H2O + L-Leucine + NAD+ <=> 4-Methyl-2-oxopentanoate + H+ + NADH + Ammonium  (cytosol)
   Genes: WP_087545530.1

17. Acetolactate synthase, EC 2.2.1.6
   H+ + 2 Pyruvate => (S)-2-Acetolactate + CO2  (cytosol)
   Genes: WP_087541768.1 and WP_087541801.1 and WP_087545269.1

18. Ketol-acid reductoisomerase (2,3-dihydroxy-3-methylbutanoate), EC 1.1.1.86
   (R)-2,3-Dihydroxy-3-methylbutanoate + NADP+ <=> (S)-2-Acetolactate + H+ + NADPH  (cytosol)
   Genes: WP_087541408.1

19. 3-isopropylmalate dehydrogenase, EC 1.1.1.85
   3-Carboxy-2-hydroxy-4-methylpentanoate + NAD+ => 3-Carboxy-4-methyl-2-oxopentanoate + H+ + NADH  (cytosol)
   Genes: WP_087543122.1

20. 2-Oxo-4-methyl-3-carboxypentanoate decarboxylation, EC 1.1.1.85
   3-Carboxy-4-methyl-2-oxopentanoate + H+ => 4-Methyl-2-oxopentanoate + CO2  (cytosol)
   Genes: none (spontaneous)

21. 3-isopropylmalate dehydratase, EC 4.2.1.33
   3-Carboxy-2-hydroxy-4-methylpentanoate <=> 2-Isopropylmaleate + H2O  (cytosol)
   Genes: WP_087538178.1 and WP_087538179.1

22. L-threonine deaminase, EC 4.3.1.19
   L-Threonine => 2-Oxobutanoate + Ammonium  (cytosol)
   Genes: WP_087542303.1 or WP_087543004.1